A KEGG organism pathway
Organism: Lentilactobacillus kefiri (Prokaryotes > Bacteria > Bacilli > Lentilactobacillus)
Derived from the reference map by orthology, which does not show that the pathway is active here.

Reaction sequence 1:
1. L-Aspartate => 4-Phospho-L-aspartate. ATP + L-Aspartate <=> ADP + 4-Phospho-L-aspartate (R00480, EC 2.7.2.4). Catalysed by aspartate kinase: DNL43_04620, DNL43_07290.
2. 4-Phospho-L-aspartate => L-Aspartate 4-semialdehyde. L-Aspartate 4-semialdehyde + Orthophosphate + NADP+ <=> 4-Phospho-L-aspartate + NADPH + H+ (R02291, EC 1.2.1.11). Catalysed by aspartate-semialdehyde dehydrogenase: DNL43_07325.
3. L-Aspartate 4-semialdehyde <=> L-Homoserine. L-Homoserine + NAD+ <=> L-Aspartate 4-semialdehyde + NADH + H+ (R01773, EC 1.1.1.3). Catalysed by homoserine dehydrogenase: DNL43_04625. Alternatively: L-Homoserine + NADP+ <=> L-Aspartate 4-semialdehyde + NADPH + H+ (R01775, EC 1.1.1.3). Catalysed by homoserine dehydrogenase: DNL43_04625.
4. L-Homoserine => O-Phospho-L-homoserine. ATP + L-Homoserine <=> ADP + O-Phospho-L-homoserine (R01771, EC 2.7.1.39). Catalysed by homoserine kinase: DNL43_04635, DNL43_11570.
5. O-Phospho-L-homoserine => L-Threonine. O-Phospho-L-homoserine + H2O <=> L-Threonine + Orthophosphate (R01466, EC 4.2.3.1). Catalysed by threonine synthase: DNL43_04630.

Reaction sequence 2 (genes listed for only part of it):
1. 3-Phospho-D-glycerate <=> 3-Phosphonooxypyruvate. 3-Phospho-D-glycerate + NAD+ <=> 3-Phosphonooxypyruvate + NADH + H+ (R01513, EC 1.1.1.95). Catalysed by D-3-phosphoglycerate dehydrogenase / 2-oxoglutarate reductase: DNL43_03825, DNL43_08505.
2. 3-Phosphonooxypyruvate <=> O-Phospho-L-serine. O-Phospho-L-serine + 2-Oxoglutarate <=> 3-Phosphonooxypyruvate + L-Glutamate (R04173, EC 2.6.1.52). Catalysed by phosphoserine aminotransferase: DNL43_03820.
3. O-Phospho-L-serine => L-Serine. Reaction R00582. No gene is listed for this step.

Further reactions:
  Glycine <=> L-Serine. 5,10-Methylenetetrahydrofolate + Glycine + H2O <=> Tetrahydrofolate + L-Serine (R00945, EC 2.1.2.1). Catalysed by glycine hydroxymethyltransferase: glyA (DNL43_08760).
  Dihydrolipoylprotein => Lipoylprotein. Dihydrolipoylprotein + NAD+ <=> Lipoylprotein + NADH + H+ (R03815, EC 1.8.1.4). Catalysed by dihydrolipoyl dehydrogenase: lpdA (DNL43_01525).
  D-Serine <=> Pyruvate. D-Serine <=> Pyruvate + Ammonia (R00221, EC 4.3.1.18). Catalysed by D-serine dehydratase: DNL43_04415.
  L-Serine => L-Tryptophan. L-Serine + Indoleglycerol phosphate <=> L-Tryptophan + D-Glyceraldehyde 3-phosphate + H2O (R02722, EC 4.2.1.20). Catalysed by tryptophan synthase alpha chain: DNL43_04060; tryptophan synthase beta chain: trpB (DNL43_04055).
  D-Glycerate <=> Hydroxypyruvate. D-Glycerate + NAD+ <=> Hydroxypyruvate + NADH + H+ (R01388, EC 1.1.1.29). Catalysed by glycerate dehydrogenase: DNL43_02865.
  D-Glycerate => 2-Phospho-D-glycerate. D-Glycerate + ATP <=> 2-Phospho-D-glycerate + ADP (R08572, EC 2.7.1.165). Catalysed by glycerate 2-kinase: DNL43_05020.
  2-Phospho-D-glycerate <=> 3-Phospho-D-glycerate (R01518, EC 5.4.2.11). Catalysed by 2,3-bisphosphoglycerate-dependent phosphoglycerate mutase: DNL43_02320, DNL43_11525.

Other genes on the map:
  DNL43_06965: glycine cleavage system protein H [K02437]

This pathway is Glycine, serine and threonine metabolism - Lentilactobacillus kefiri.
KEGG pathway lkf00260
Class: Metabolism > Amino acid metabolism

Modules complete in this genome:
  Threonine biosynthesis, aspartate => homoserine => threonine (M00018)
